MapMan bin: Coenzyme metabolism > tetrapyrrol biosynthesis > siroheme biosynthesis
Species: Chara braunii
Database: MapMan bin assignment (PLAZA 5.0)
Identifier: 7.12.3
Parent bin: Coenzyme metabolism > tetrapyrrol biosynthesis
Child terms with annotated genes: Coenzyme metabolism > tetrapyrrol biosynthesis > siroheme biosynthesis > uroporphyrinogen III methyltransferase (1); Coenzyme metabolism > tetrapyrrol biosynthesis > siroheme biosynthesis > sirohydrochlorin ferrochelatase (1)

Coenzyme metabolism > tetrapyrrol biosynthesis > siroheme biosynthesis > uroporphyrinogen III methyltransferase (1):
CBR_g4488

Coenzyme metabolism > tetrapyrrol biosynthesis > siroheme biosynthesis > sirohydrochlorin ferrochelatase (1):
CBR_g4824
